MapMan bin: Carbohydrate metabolism > nucleotide sugar biosynthesis > UDP-D-xylose biosynthesis > UDP-D-apiose / UPD-D-xylose synthetase
Species: Solanum lycopersicum
Database: MapMan bin assignment (PLAZA 5.0)
Identifier: 3.13.5.2
Parent bin: Carbohydrate metabolism > nucleotide sugar biosynthesis > UDP-D-xylose biosynthesis

Genes assigned to this bin (3):
- LOC101247451 (UDP-D-apiose/UDP-D-xylose synthase 2)
- LOC101244155 (UDP-D-apiose/UDP-D-xylose synthase 2)
- LOC101245851 (UDP-D-apiose/UDP-D-xylose synthase 2)
